Prephenate biosynthesis in Phaeoacremonium minimum UCRPA7

Class: Metabolic intermediate biosynthesis. Proteins placed by automatic annotation (unreviewed entries).

Sub-pathway: prephenate from chorismate
Step 1 of 1: chorismate mutase (EC 5.4.99.5). Genes: UCRPA7_3000 (R8BQ58)
  chorismate = prephenate [RHEA:13897]
